L-arginine biosynthesis in Stieleria bergensis

Class: Amino-acid biosynthesis. Proteins placed by automatic annotation (unreviewed entries).

Sub-pathway: N(2)-acetyl-L-ornithine from L-glutamate
Step 1 of 4: amino-acid N-acetyltransferase (EC 2.3.1.1); glutamate N-acetyltransferase (EC 2.3.1.35). Genes: argJ (SV7mr_25480, A0A517SV77)
  L-glutamate + acetyl-CoA = N-acetyl-L-glutamate + CoA + H(+) [RHEA:24292]
  N(2)-acetyl-L-ornithine + L-glutamate = N-acetyl-L-glutamate + L-ornithine [RHEA:15349]
Step 2 of 4: acetylglutamate kinase (EC 2.7.2.8). Genes: argB (SV7mr_01110, A0A517SND4)
  N-acetyl-L-glutamate + ATP = N-acetyl-L-glutamyl 5-phosphate + ADP [RHEA:14629]
Step 3 of 4: N-acetyl-gamma-glutamyl-phosphate reductase (EC 1.2.1.38). Genes: argC (SV7mr_42580, A0A517SZZ8)
  N-acetyl-L-glutamate 5-semialdehyde + phosphate + NADP(+) = N-acetyl-L-glutamyl 5-phosphate + NADPH + H(+) [RHEA:21588]

Sub-pathway: carbamoyl phosphate from bicarbonate
Step 1 of 1: carbamoyl-phosphate synthase (glutamine-hydrolyzing) (EC 6.3.5.5). Genes: carA (SV7mr_29360, A0A517SWA0)
  hydrogencarbonate + L-glutamine + 2 ATP + H2O = carbamoyl phosphate + L-glutamate + 2 ADP + phosphate + 2 H(+) [RHEA:18633]
  L-glutamine + H2O = L-glutamate + NH4(+) [RHEA:15889]
Step 1 of 1: carbamoyl-phosphate synthase (glutamine-hydrolyzing) (EC 6.3.5.5); carbamoyl-phosphate synthase (ammonia) (EC 6.3.4.16). Genes: carB (SV7mr_22800, A0A517SUJ7)
  hydrogencarbonate + L-glutamine + 2 ATP + H2O = carbamoyl phosphate + L-glutamate + 2 ADP + phosphate + 2 H(+) [RHEA:18633]
  hydrogencarbonate + NH4(+) + 2 ATP = carbamoyl phosphate + 2 ADP + phosphate + 2 H(+) [RHEA:18029]

Sub-pathway: L-arginine from L-ornithine and carbamoyl phosphate
Step 2 of 3: argininosuccinate synthase (EC 6.3.4.5). Genes: argG (SV7mr_09240, A0A517SQN5)
  L-citrulline + L-aspartate + ATP = 2-(N(omega)-L-arginino)succinate + AMP + diphosphate + H(+) [RHEA:10932]
Step 3 of 3: argininosuccinate lyase (EC 4.3.2.1). Genes: argH (SV7mr_39790, A0A517SZF1)
  2-(N(omega)-L-arginino)succinate = fumarate + L-arginine [RHEA:24020]
